A KEGG organism pathway
Organism: Culex pipiens pallens (northern house mosquito) (Eukaryotes > Animals > Insects > Diptera)
Genes are placed on KEGG's reference pathway by orthology. The organism may not use every step.

Reaction sequence 1
1. L-Ornithine <=> L-Glutamate 5-semialdehyde. L-Ornithine + 2-Oxoglutarate <=> L-Glutamate 5-semialdehyde + L-Glutamate (R00667, EC 2.6.1.13). Catalysed by ornithine--oxo-acid transaminase: 120424467, 120424476.
2. L-Glutamate 5-semialdehyde <=> (S)-1-Pyrroline-5-carboxylate. L-Glutamate 5-semialdehyde <=> (S)-1-Pyrroline-5-carboxylate + H2O (R03314). Non-enzymatic.
3. (S)-1-Pyrroline-5-carboxylate <=> L-Proline. L-Proline + NAD+ <=> (S)-1-Pyrroline-5-carboxylate + NADH + H+ (R01248, EC 1.5.1.2). Catalysed by pyrroline-5-carboxylate reductase: 120415806, P5cr (120417856), P5cr-2 (120426922). Alternatively: L-Proline + NADP+ <=> (S)-1-Pyrroline-5-carboxylate + NADPH + H+ (R01251, EC 1.5.1.2). Catalysed by pyrroline-5-carboxylate reductase: 120415806, P5cr, P5cr-2.
4. L-Proline => (S)-1-Pyrroline-5-carboxylate. L-Proline + Quinone <=> (S)-1-Pyrroline-5-carboxylate + Hydroquinone (R01253, EC 1.5.5.2). Catalysed by proline dehydrogenase: slgA (120414375).

Reaction sequence 2
1. L-Glutamate => L-Glutamyl 5-phosphate. ATP + L-Glutamate <=> ADP + L-Glutamyl 5-phosphate (R00239, EC 2.7.2.11). Catalysed by delta-1-pyrroline-5-carboxylate synthetase: P5CS (120423207).
2. L-Glutamyl 5-phosphate => L-Glutamate 5-semialdehyde. L-Glutamate 5-semialdehyde + Orthophosphate + NADP+ <=> L-Glutamyl 5-phosphate + NADPH + H+ (R03313, EC 1.2.1.41). Catalysed by delta-1-pyrroline-5-carboxylate synthetase: P5CS.
3. L-Glutamate 5-semialdehyde <=> (S)-1-Pyrroline-5-carboxylate. L-Glutamate 5-semialdehyde <=> (S)-1-Pyrroline-5-carboxylate + H2O (R03314). Non-enzymatic.
4. (S)-1-Pyrroline-5-carboxylate <=> L-Proline. Reaction R01251 (120415806, P5cr, P5cr-2), as in step 3 of reaction sequence 1.

Reaction sequence 3
1. L-Arginine => L-Ornithine. L-Arginine + H2O <=> L-Ornithine + Urea (R00551, EC 3.5.3.1). Catalysed by arginase: arg (120421300).
2. L-Ornithine => Putrescine. L-Ornithine <=> Putrescine + CO2 (R00670, EC 4.1.1.17). Catalysed by ornithine decarboxylase: 120414964, 120415831, 120417344, 120427908.

Reaction sequence 4 (genes listed for only part of it)
1. Putrescine => N-Acetylputrescine. Reaction R01156. No gene is listed for this step.
2. N-Acetylputrescine => N4-Acetylaminobutanal. N-Acetylputrescine + H2O + Oxygen <=> N4-Acetylaminobutanal + Ammonia + Hydrogen peroxide (R04025, EC 1.4.3.4). Catalysed by monoamine oxidase: shps (120425840).
3. N4-Acetylaminobutanal => 4-Acetamidobutanoate. N4-Acetylaminobutanal + NAD+ + H2O <=> 4-Acetamidobutanoate + NADH + H+ (R05050, EC 1.2.1.3). Catalysed by aldehyde dehydrogenase (NAD+): Aldh-III (120417456), 120418640, 120427860, Aldh (120430572); aldehyde dehydrogenase family 7 member A1: Aldh7A1 (120429236).
4. 4-Acetamidobutanoate => 4-Aminobutanoate. Reaction R01987. No gene is listed for this step.

Reaction sequence 5 (genes listed for only part of it)
1. L-Arginine => Agmatine. Reaction R00566. No gene is listed for this step.
2. Agmatine => Putrescine. Reaction R01157. No gene is listed for this step.
3. New starting compound: S-Adenosyl-L-methionine => S-Adenosylmethioninamine. S-Adenosyl-L-methionine + H+ <=> S-Adenosylmethioninamine + CO2 (R00178, EC 4.1.1.50). Catalysed by S-adenosylmethionine decarboxylase: SamDC (120416298).
4. S-Adenosylmethioninamine + Putrescine => Spermidine. S-Adenosylmethioninamine + Putrescine <=> 5'-Methylthioadenosine + Spermidine (R01920, EC 2.5.1.16). Catalysed by spermidine synthase: SpdS (120421346).

Further reactions
- L-Glutamate 5-semialdehyde => L-Glutamate. L-Glutamate 5-semialdehyde + NADP+ + H2O <=> L-Glutamate + NADPH + H+ (R13148, EC 1.2.1.88). Catalysed by 1-pyrroline-5-carboxylate dehydrogenase: P5CDh1 (120427285).
- L-Arginine => L-Arginine phosphate. ATP + L-Arginine <=> ADP + L-Arginine phosphate (R00554, EC 2.7.3.3). Catalysed by arginine kinase: 120418636, 120430781.
- L-Arginine => N(omega)-Hydroxyarginine. L-Arginine + Oxygen + NADPH + H+ <=> N(omega)-Hydroxyarginine + NADP+ + H2O (R00558, EC 1.14.13.39). Catalysed by nitric-oxide synthase, brain: Nos (120432426).
- N(omega)-Hydroxyarginine => Nitric oxide. NADPH + 2 N(omega)-Hydroxyarginine + 2 Oxygen + H+ <=> NADP+ + 2 Nitric oxide + 2 L-Citrulline + 2 H2O (R00111, EC 1.14.13.39). Catalysed by nitric-oxide synthase, brain: Nos.
- 4-Aminobutanoate => Homocarnosine. Homocarnosine + H2O <=> 4-Aminobutanoate + L-Histidine (R01992, EC 3.4.13.18). Catalysed by cytosolic nonspecific dipeptidase: 120426984, 120419737.
- 4-Aminobutyraldehyde => 4-Aminobutanoate. 4-Aminobutyraldehyde + NADP+ + H2O <=> 4-Aminobutanoate + NADPH + H+ (R01986, EC 1.2.1.3). Catalysed by aldehyde dehydrogenase (NAD+): Aldh-III, 120418640, 120427860, Aldh; aldehyde dehydrogenase family 7 member A1: Aldh7A1.
- 4-Aminobutyraldehyde => 4-Aminobutanoate. 4-Aminobutyraldehyde + NAD+ + H2O <=> 4-Aminobutanoate + NADH + H+ (R02549, EC 1.2.1.3). Catalysed by aldehyde dehydrogenase (NAD+): Aldh-III, 120418640, 120427860, Aldh; aldehyde dehydrogenase family 7 member A1: Aldh7A1.
- Putrescine => N-Acetylputrescine. Acetyl-CoA + Putrescine <=> CoA + N-Acetylputrescine (R01154, EC 2.3.1.57). Catalysed by diamine N-acetyltransferase: 120417913.
- S-Adenosylmethioninamine + Spermidine => Spermine. S-Adenosylmethioninamine + Spermidine <=> 5'-Methylthioadenosine + Spermine (R02869, EC 2.5.1.22). Catalysed by spermine synthase: Sms (120417464).
- Spermine => Spermidine. Spermine + Oxygen + H2O <=> Spermidine + 3-Aminopropanal + Hydrogen peroxide (R09076, EC 1.5.3.16). Catalysed by spermine oxidase: 120416536, 120417607, 120417608, 120431509, 120423255.
- L-Glutamate 5-semialdehyde => L-Glutamate. L-Glutamate 5-semialdehyde + NAD+ + H2O <=> L-Glutamate + NADH + H+ (R00245, EC 1.2.1.88). Catalysed by 1-pyrroline-5-carboxylate dehydrogenase: P5CDh1.
- (S)-1-Pyrroline-5-carboxylate => L-Glutamate. (S)-1-Pyrroline-5-carboxylate + NAD+ + 2 H2O <=> L-Glutamate + NADH + H+ (R00707, EC 1.2.1.88). Catalysed by 1-pyrroline-5-carboxylate dehydrogenase: P5CDh1.
- L-Proline => Hydroxyproline. L-Proline + 2-Oxoglutarate + Oxygen <=> Hydroxyproline + Succinate + CO2 (R01252, EC 1.14.11.2). Catalysed by prolyl 4-hydroxylase: 120424095, 120414144, 120414145, 120414179.
- L-1-Pyrroline-3-hydroxy-5-carboxylate => Hydroxyproline. Hydroxyproline + NAD+ <=> L-1-Pyrroline-3-hydroxy-5-carboxylate + NADH + H+ (R03291, EC 1.5.1.2). Catalysed by pyrroline-5-carboxylate reductase: 120415806, P5cr, P5cr-2.
- L-1-Pyrroline-3-hydroxy-5-carboxylate => Hydroxyproline. Hydroxyproline + NADP+ <=> L-1-Pyrroline-3-hydroxy-5-carboxylate + NADPH + H+ (R03293, EC 1.5.1.2). Catalysed by pyrroline-5-carboxylate reductase: 120415806, P5cr, P5cr-2.
- L-4-Hydroxyglutamate semialdehyde => L-erythro-4-Hydroxyglutamate. L-erythro-4-Hydroxyglutamate + NADH + H+ <=> L-4-Hydroxyglutamate semialdehyde + NAD+ + H2O (R05051, EC 1.2.1.88). Catalysed by 1-pyrroline-5-carboxylate dehydrogenase: P5CDh1.
- L-erythro-4-Hydroxyglutamate => (4R)-4-Hydroxy-2-oxoglutarate. L-erythro-4-Hydroxyglutamate + 2-Oxoglutarate <=> (4R)-4-Hydroxy-2-oxoglutarate + L-Glutamate (R05052, EC 2.6.1.1). Catalysed by aspartate aminotransferase, cytoplasmic: Got1 (120428729); aspartate aminotransferase, mitochondrial: Got2 (120428234).
- L-1-Pyrroline-3-hydroxy-5-carboxylate => L-erythro-4-Hydroxyglutamate. L-1-Pyrroline-3-hydroxy-5-carboxylate + NAD+ + 2 H2O <=> L-erythro-4-Hydroxyglutamate + NADH + H+ (R04444, EC 1.2.1.88). Catalysed by 1-pyrroline-5-carboxylate dehydrogenase: P5CDh1.
- L-1-Pyrroline-3-hydroxy-5-carboxylate => L-erythro-4-Hydroxyglutamate. L-1-Pyrroline-3-hydroxy-5-carboxylate + NADP+ + 2 H2O <=> L-erythro-4-Hydroxyglutamate + NADPH + H+ (R04445, EC 1.2.1.88). Catalysed by 1-pyrroline-5-carboxylate dehydrogenase: P5CDh1.
- D-Proline => 1-Pyrroline-2-carboxylate. D-Proline + Oxygen <=> 1-Pyrroline-2-carboxylate + Hydrogen peroxide (R02894, EC 1.4.3.3). Catalysed by D-amino-acid oxidase: 120423370, 120423371.
- Peptide => L-Proline. Peptide + H2O <=> L-Proline + Peptide (R00135, EC 3.4.11.5). Catalysed by cytosol aminopeptidase: 120421804, 120422735, 120423119.

Name of this pathway: Arginine and proline metabolism - Culex pipiens pallens (northern house mosquito)
KEGG pathway cpii00330
Class: Metabolism > Amino acid metabolism

Modules complete in this genome
- Polyamine biosynthesis, arginine => ornithine => putrescine (M00134)
- GABA biosynthesis, eukaryotes, putrescine => GABA (M00135)
- Proline biosynthesis, glutamate => proline (M00015)
- Proline degradation, proline => glutamate (M00970)
- Proline metabolism (M00972)
